Pathway: Basal transcription factors - Colobus angolensis palliatus (Angola colobus)
KEGG pathway cang03022
Organism: Colobus angolensis palliatus (Angola colobus) (Eukaryotes > Animals > Mammals > Primates)
Projected from a reference pathway through KEGG orthologs, so not all of it need apply to this organism.
Class: Genetic Information Processing > Transcription

Genes
105516857: LOW QUALITY PROTEIN: cyclin-dependent kinase 7-like [K02202; EC 2.7.11.22, 2.7.11.23]
CDK7 (105524204): cyclin-dependent kinase 7 [K02202; EC 2.7.11.22, 2.7.11.23]
TBP (105506676): transcription initiation factor TFIID TATA-box-binding protein [K03120]
TBPL2 (105526002): transcription initiation factor TFIID TATA-box-binding protein [K03120]
TBPL1 (105526196): transcription initiation factor TFIID TATA-box-binding protein [K03120]
GTF2I (105525054): transcription initiation factor TFII-I [K03121]
GTF2A1L (105507389): transcription initiation factor TFIIA large subunit [K03122]
GTF2A1 (105517093): transcription initiation factor TFIIA large subunit [K03122]
GTF2A2 (105510604): transcription initiation factor TFIIA small subunit [K03123]
GTF2B (105521761): transcription initiation factor TFIIB [K03124]
TAF1 (105512605): transcription initiation factor TFIID subunit 1 isoform X1 [K03125; EC 2.3.1.48, 2.7.11.1]
TAF1L (105516439): transcription initiation factor TFIID subunit 1-like [K03125; EC 2.3.1.48, 2.7.11.1]
TAF12 (105521320): transcription initiation factor TFIID subunit 12 [K03126]
TAF2 (105511044): transcription initiation factor TFIID subunit 2 isoform X1 [K03128]
TAF4 (105506386): transcription initiation factor TFIID subunit 4 [K03129]
TAF4B (105509794): transcription initiation factor TFIID subunit 4 [K03129]
TAF5L (105505489): transcription initiation factor TFIID subunit 5 [K03130]
TAF5 (105522760): transcription initiation factor TFIID subunit 5 [K03130]
TAF6L (105512355): transcription initiation factor TFIID subunit 6 [K03131]
TAF6 (105513077): transcription initiation factor TFIID subunit 6 [K03131]
TAF7 (105510087): transcription initiation factor TFIID subunit 7 [K03132]
TAF7L (105520684): transcription initiation factor TFIID subunit 7 [K03132]
TAF10 (105520545): transcription initiation factor TFIID subunit 10 [K03134]
TAF11 (105514199): transcription initiation factor TFIID subunit 11 [K03135]
GTF2E1 (105510747): transcription initiation factor TFIIE subunit alpha [K03136]
GTF2E2 (105513627): transcription initiation factor TFIIE subunit beta [K03137]
GTF2F1 (105512952): transcription initiation factor TFIIF subunit alpha [K03138]
GTF2F2 (105510362): transcription initiation factor TFIIF subunit beta [K03139; EC 5.6.2.-]
GTF2H1 (105508583): transcription initiation factor TFIIH subunit 1 [K03141]
105524160: transcription initiation factor TFIIH subunit 2 [K03142]
105508545: transcription initiation factor TFIIH subunit 3 [K03143]
GTF2H3 (105516382): transcription initiation factor TFIIH subunit 3 [K03143]
GTF2H4 (105513945): transcription initiation factor TFIIH subunit 4 [K03144]
CCNH (105513381): cyclin H [K06634]
MNAT1 (105526047): CDK-activating kinase assembly factor MAT1 [K10842]
ERCC3 (105511520): TFIIH basal transcription factor complex helicase XPB subunit isoform X1 [K10843; EC 5.6.2.4]
ERCC2 (105526890): TFIIH basal transcription factor complex helicase XPD subunit isoform X1 [K10844; EC 5.6.2.3]
TAF8 (105513742): transcription initiation factor TFIID subunit 8 [K14649]
TAF3 (105518592): transcription initiation factor TFIID subunit 3 [K14650]
TAF15 (105518769): transcription initiation factor TFIID subunit 15 [K14651]
